(S)-3-hydroxy-3-methylglutaryl-CoA degradation in Endocarpon pusillum

Class: Metabolic intermediate metabolism. Proteins placed by automatic annotation (unreviewed entries).

Sub-pathway: acetoacetate from (S)-3-hydroxy-3-methylglutaryl-CoA
Step 1 of 1: hydroxymethylglutaryl-CoA lyase (EC 4.1.3.4). Genes: GJ744_003165 (A0A8H7E7A2)
  (3S)-3-hydroxy-3-methylglutaryl-CoA = acetoacetate + acetyl-CoA [RHEA:24404]
